Pentose phosphate pathway in Mycolicibacterium madagascariense

Class: Carbohydrate degradation. Proteins placed by automatic annotation (unreviewed entries).

Sub-pathway: D-glyceraldehyde 3-phosphate and beta-D-fructose 6-phosphate from D-ribose 5-phosphate and D-xylulose 5-phosphate (non-oxidative stage)
Step 2 of 3: transaldolase (EC 2.2.1.2). Genes: tal (MMAD_26020, A0A7I7XGI2)
  D-sedoheptulose 7-phosphate + D-glyceraldehyde 3-phosphate = D-erythrose 4-phosphate + beta-D-fructose 6-phosphate [RHEA:17053]

Sub-pathway: D-ribulose 5-phosphate from D-glucose 6-phosphate (oxidative stage)
Step 1 of 3: glucose-6-phosphate dehydrogenase (NADP(+)) (EC 1.1.1.49); glucose-6-phosphate dehydrogenase [NAD(P)(+)] (EC 1.1.1.363). Genes: zwf_1 (MMAD_06930, A0A7I7XDC1), zwf2 (MMAD_26010, A0A7I7XGI9), zwf1 (MMAD_41780, A0A7I7XLD1), zwf_2 (MMAD_46550, A0A7I7XMC4)
  D-glucose 6-phosphate + NADP(+) = 6-phospho-D-glucono-1,5-lactone + NADPH + H(+) [RHEA:15841]
Step 2 of 3: 6-phosphogluconolactonase (EC 3.1.1.31). Genes: pgl (MMAD_25990, A0A7I7XGH2)
  6-phospho-D-glucono-1,5-lactone + H2O = 6-phospho-D-gluconate + H(+) [RHEA:12556]
Step 3 of 3: phosphogluconate dehydrogenase (NADP(+)-dependent, decarboxylating) (EC 1.1.1.44). Genes: gnd (MMAD_30460, A0A7I7XHS4)
  6-phospho-D-gluconate + NADP(+) = D-ribulose 5-phosphate + CO2 + NADPH [RHEA:10116]
